A KEGG organism pathway
Organism: Clostridium bornimense (Prokaryotes > Bacteria > Clostridia > Clostridium)
Derived from the reference map by orthology, which does not show that the pathway is active here.

Interactions and regulation (reference wiring, genes placed by orthology)
Key: -> activation, -| inhibition, => induced expression, =| repressed expression, --- binding, -+- dissociation, ..> indirect effect, -/- lost interaction, ... state change.
Vancomycin is linked to CM240_0168 [vanSB]/CM240_0452 [vanSB] (relation type not given)
CM240_0168 [vanSB]/CM240_0452 [vanSB] -> vanRB (phosphorylation)
vanRB => dacF

Genes
CM240_0168: histidine kinase [K18345; EC 2.7.13.3]
CM240_0452: hypothetical protein [K18345; EC 2.7.13.3]
vanRB (CM240_0451): Regulatory protein VanRB [K18344]
ddl1 (CM240_0423): D-alanine-D-alanine ligase [K01921; EC 6.3.2.4]
ddl3 (CM240_0973): D-alanine-D-alanine ligase [K01921; EC 6.3.2.4]
ddl5 (CM240_2306): D-alanine-D-alanine ligase [K01921; EC 6.3.2.4]
alr (CM240_2370): Alanine racemase [K01775; EC 5.1.1.1]
CM240_1606: UDP-N-acetylmuramoylalanyl-D-glutamyl-2,6-diaminopimelate/D-alanyl-D-alanyl ligase [K01929; EC 6.3.2.10]
mraY (CM240_1605): Phospho-N-acetylmuramoyl-pentapeptide-transferase [K01000; EC 2.7.8.13]
murG (CM240_1556): UDP-N-acetylglucosamine-N-acetylmuramyl-(pentapeptide) pyrophosphoryl-undecaprenol N-acetylglucosamine transferase [K02563; EC 2.4.1.227]
dacF (CM240_2504): D-alanyl-D-alanine carboxypeptidase [K07260; EC 3.4.17.14]

The pathway described above: Vancomycin resistance - Clostridium bornimense
KEGG pathway clt01502
Class: Human Diseases > Drug resistance: antimicrobial
